Synthesis and degradation of ketone bodies in Arabidopsis lyrata subsp. lyrata
Subsystem of Path2Models BMID000000141464, a genome-scale metabolic model of Arabidopsis lyrata subsp. lyrata. It holds 3 reactions and 4 genes.
The model assigns no subsystems; reactions are grouped by the KEGG pathway of their KEGG reaction, so a group may be only a fragment of its pathway. Arrows are two-way because the pipeline did not curate directions.

1. Acetyl-CoA:acetyl-CoA C-acetyltransferase (MNXR341_i), EC 2.3.1.16, 2.3.1.9
   CoA + acetoacetyl-CoA(4-) <=> 2 acetyl-CoA(4-)  (intracellular)
   Genes: LOC9299401 [ARALYDRAFT_494196] or LOC9299957 [ARALYDRAFT_494876]

2. acetyl-CoA:acetoacetyl-CoA C-acetyltransferase (thioester-hydrolysing, carboxymethyl-forming) (MNXR2982_i), EC 2.3.3.10, 4.1.3.5
   H(+) + CoA + (3S)-3-hydroxy-3-methylglutaryl-CoA(5-) <=> acetoacetyl-CoA(4-) + H2O + acetyl-CoA(4-)  (intracellular)
   Genes: LOC9308696 [ARALYDRAFT_911556]

3. (S)-3-hydroxy-3-methylglutaryl-CoA acetoacetate-lyase (acetyl-CoA-forming) (MNXR2984_i), EC 4.1.3.4
   acetoacetate + acetyl-CoA(4-) <=> (3S)-3-hydroxy-3-methylglutaryl-CoA(5-)  (intracellular)
   Genes: LOC9316903 [ARALYDRAFT_481553]